Organism: Mus musculus (translated from human by orthology)
Evidence: text mining, prediction, high-throughput screens or automatic expansion of pathway diagrams; not curated as such by hand

Text-mined or predicted regulation:
1. Cdk1 (Cyclin-dependent kinase 1) acts on [this gene product] [NetworKIN; PMID 17570479]
2. Cdk2 (Cyclin-dependent kinase 2) acts on [this gene product] [NetworKIN; PMID 17570479]
3. Csnk1a1 acts on [this gene product] [NetworKIN; PMID 17570479]
4. Gsk3b (Glycogen synthase kinase-3 beta) acts on [this gene product] [NetworKIN; PMID 17570479]
5. Rela (Transcription factor p65) induces transcription of [this gene product] [ExTRI; PMID 19933278]
6. Transcription factors without a cited paper, each regulates transcription of [this gene product]: Ctcf, Egr1, Esr1, Ets1, Fos, Foxa1, Hnf4a, Mitf, Stat1, Tfap2c, Tp53 [PAZAR, DoRothEA confidence D]; E2f1 [ENCODE-proximal]; E2f4 [ARACNe-GTEx, PAZAR, DoRothEA confidence D]
7. Phosphorylation at Ser196 by Csnk1a1 [KEA; PMID 17570479]
8. Phosphorylation at Ser343 by Cdk2 [KEA; PMID 17570479]; Gsk3b [KEA; PMID 17570479]
9. Phosphorylation at Ser347 by Cdk2 [KEA; PMID 17570479]; Gsk3b [KEA; PMID 17570479]; Mapk1 [KEA; PMID 17570479]
10. Phosphorylation at Thr568 by Cdk1 [KEA; PMID 17570479]

Target: Rps6ka4
Identifier: Q9Z2B9
Protein name: Ribosomal protein S6 kinase alpha-4